L-isoleucine biosynthesis in Lampropedia aestuarii

Class: Amino-acid biosynthesis. Proteins placed by automatic annotation (unreviewed entries).

Sub-pathway: 2-oxobutanoate from L-threonine
Step 1 of 1: threonine ammonia-lyase (EC 4.3.1.19). Genes: ilvA (E8K88_08530, A0A4S5BMT1)
  L-threonine = 2-oxobutanoate + NH4(+) [RHEA:22108]

Sub-pathway: L-isoleucine from 2-oxobutanoate
Step 1 of 4: acetolactate synthase (EC 2.2.1.6). Genes: ilvN (E8K88_03150, A0A4S5BT57), E8K88_03145 (A0A4S5BZP8)
  2 pyruvate + H(+) = (2S)-2-acetolactate + CO2 [RHEA:25249]
Step 2 of 4: ketol-acid reductoisomerase (NADP(+)) (EC 1.1.1.86); ketol-acid reductoisomerase [NAD(P)(+)] (EC 1.1.1.383). Genes: ilvC (E8K88_03155, A0A4S5BSL9)
  (2R)-2,3-dihydroxy-3-methylbutanoate + NADP(+) = (2S)-2-acetolactate + NADPH + H(+) [RHEA:22068]
  (2R,3R)-2,3-dihydroxy-3-methylpentanoate + NADP(+) = (S)-2-ethyl-2-hydroxy-3-oxobutanoate + NADPH + H(+) [RHEA:13493]
Step 3 of 4: dihydroxy-acid dehydratase (EC 4.2.1.9). Genes: ilvD (E8K88_10280, A0A4S5BKF3), ilvD (E8K88_04985, A0A4V3YXD9)
  (2R)-2,3-dihydroxy-3-methylbutanoate = 3-methyl-2-oxobutanoate + H2O [RHEA:24809]
  (2R,3R)-2,3-dihydroxy-3-methylpentanoate = (S)-3-methyl-2-oxopentanoate + H2O [RHEA:27694]
Step 3 of 4: dihydroxy-acid dehydratase (EC 4.2.1.9). Genes: ilvD (E8K88_06570, A0A4S5BUD7)
  (2R,3R)-2,3-dihydroxy-3-methylpentanoate = (S)-3-methyl-2-oxopentanoate + H2O [RHEA:27694]
  (2R)-2,3-dihydroxy-3-methylbutanoate = 3-methyl-2-oxobutanoate + H2O [RHEA:24809]
Step 4 of 4: branched-chain-amino-acid transaminase (EC 2.6.1.42). Genes: E8K88_11125 (A0A4S5BPI4)
  L-isoleucine + 2-oxoglutarate = (S)-3-methyl-2-oxopentanoate + L-glutamate [RHEA:24801]
  L-leucine + 2-oxoglutarate = 4-methyl-2-oxopentanoate + L-glutamate [RHEA:18321]
  L-valine + 2-oxoglutarate = 3-methyl-2-oxobutanoate + L-glutamate [RHEA:24813]
